Organism: Bradyrhizobium japonicum USDA 6, genome GCF_000284375.1 (Alphaproteobacteria); 1 of 46 orthologous groups of one pathway present.

- Csa3, CRISPR-associated protein Csa3, CARF domain (COG3415): BJ6T_RS00105 (WP_011085265.1, 369 aa), BJ6T_RS00525 (WP_014490322.1, 392 aa), BJ6T_RS04290 (WP_011084514.1, 354 aa), BJ6T_RS37765 (WP_043900307.1, 354 aa), BJ6T_RS38420 (WP_039228620.1, 354 aa)
Not found in this genome: Cas3 (COG1203), Csm5 (COG1332), Cmr4 (COG1336), Csm3 (COG1337), Cas2 (COG1343), Cas10 (COG1353), Cmr1 (COG1367), Csm2 (COG1421), Cas4 (COG1468), Csx1 (COG1517), Cas1 (COG1518), Csm4 (COG1567), Cas6 (COG1583), Cmr6 (COG1604), Cas5 (COG1688), Cmr3 (COG1769), Cas7 (COG1857), Cas3 (COG2254), Cmr5 (COG3337), Cas9 (COG3513), Cas7 (COG3649), Csm6 (COG4006), Cas4 (COG4343), Cas6a (COG5551), Cas10d (COG5930), Cas12a (COG5931), Cas3f (COG5932), Cas5f (COG5933), Cas6e (COG5934), Cas6f (COG5935), Cas7f (COG5936), Cas8a4 (COG5937), Cas8b1 (COG5938), Cas8b2 (COG5939), Cas8b3 (COG5940), Cas8c (COG5941), Cas8e (COG5942), Cas8f (COG5943), Cas8g1 (COG5944), Csb1gr7 (COG5945), Csb5gr5 (COG5946), Csc1gr5 (COG5947), Csc2gr7 (COG5948), Cse2gr11 (COG5949), Csx10gr5 (COG5950)

Pathway or system: CRISPR-Cas system.
